Pathway: Drug metabolism - cytochrome P450 - Salmo salar (Atlantic salmon)
KEGG pathway sasa00982
Organism: Salmo salar (Atlantic salmon) (Eukaryotes > Animals > Fishes > other Teleostei)
Genes are placed on KEGG's reference pathway by orthology. The organism may not use every step.
Class: Metabolism > Xenobiotics biodegradation and metabolism

[Reactions]
* Morphine (BAN) => Morphine-3-glucuronide. Morphine + UDP-glucuronate <=> Morphine-3-glucuronide + UDP (R08262, EC 2.4.1.17). Catalysed by glucuronosyltransferase: ud2a2 (100194842), 106567102, 106567841, 106568567, 106569965, ugt5g1 (106577690), 106580020, 106581797, 106581876, 106581954, 106590122, 106593806, 106604038, 106604039, 106608682.
* Morphine (BAN) => Morphine-6-glucuronide. Morphine + UDP-glucuronate <=> Morphine-6-glucuronide + UDP (R08263, EC 2.4.1.17). Catalysed by glucuronosyltransferase: ud2a2, 106567102, 106567841, 106568567, 106569965, ugt5g1, 106580020, 106581797, 106581876, 106581954, 106590122, 106593806, 106604038, 106604039, 106608682.
* Codeine (USP) => Codeine-6-glucuronide. UDP-glucuronate + Codeine <=> UDP + Codeine-6-glucuronide (R08261, EC 2.4.1.17). Catalysed by glucuronosyltransferase: ud2a2, 106567102, 106567841, 106568567, 106569965, ugt5g1, 106580020, 106581797, 106581876, 106581954, 106590122, 106593806, 106604038, 106604039, 106608682.
* Tamoxifen (INN) => Tamoxifen N-oxide. Tamoxifen + Oxygen + NADPH + H+ <=> Tamoxifen N-oxide + NADP+ + H2O (R08266, EC 1.14.13.8). Catalysed by dimethylaniline monooxygenase (N-oxide forming) / hypotaurine monooxygenase: fmo5 (100194766), 106584275, 106584276, 106613965, 106613967.
* Aldophosphamide => 4-Glutathionyl cyclophosphamide. Aldophosphamide + Glutathione <=> 4-Glutathionyl cyclophosphamide + H2O (R08280, EC 2.5.1.18). Catalysed by glutathione S-transferase: gsta3 (100195726), mgst2 (100196430), gsto1 (100196443), gstr (100196463), gstt1b (106562827), 106566372, MGST3 (106569406), 106570366, 106575060, 106575061, mgst3b (106579764), gstt2 (106580120), gstt1a (106585460), 106590880, MGST3 (106600407), 106612563; prostaglandin-H2 D-isomerase / glutathione transferase: hpgds (100196042); glutathione S-transferase kappa 1: 100196661, 106576751; glutathione S-transferase P: GSTP1 (100136484), GSTP1 (106611534), GSTP1 (106611535).
* Aldophosphamide => Alcophosphamide. Aldophosphamide + NADH + H+ <=> Alcophosphamide + NAD+ (R08281, EC 1.1.1.1). Catalysed by S-(hydroxymethyl)glutathione dehydrogenase / alcohol dehydrogenase: adhx (100195992), 106600509, ADHX (106611602).
* Aldophosphamide => Carboxyphosphamide. Aldophosphamide + NAD+ + H2O <=> Carboxyphosphamide + NADH + H+ (R08282, EC 1.2.1.5). Catalysed by aldehyde dehydrogenase (NAD(P)+): aldh3b4 (106585664), 106593955, 106596374, 106596420, 106601716, 106606760, 106606778.
* Aldophosphamide => Carboxyphosphamide. Aldophosphamide + NADP+ + H2O <=> Carboxyphosphamide + NADPH + H+ (R08283, EC 1.2.1.5). Catalysed by aldehyde dehydrogenase (NAD(P)+): aldh3b4, 106593955, 106596374, 106596420, 106601716, 106606760, 106606778.
* 2-Phenyl-1,3-propanediol monocarbamate => 3-Carbamoyl-2-phenylpropionaldehyde. 2-Phenyl-1,3-propanediol monocarbamate + NAD+ <=> 3-Carbamoyl-2-phenylpropionaldehyde + NADH + H+ (R08306, EC 1.1.1.1). Catalysed by S-(hydroxymethyl)glutathione dehydrogenase / alcohol dehydrogenase: adhx, 106600509, ADHX.
* 3-Carbamoyl-2-phenylpropionaldehyde => 3-Carbamoyl-2-phenylpropionic acid. 3-Carbamoyl-2-phenylpropionaldehyde + NAD+ + H2O <=> 3-Carbamoyl-2-phenylpropionic acid + NADH + H+ (R08307, EC 1.2.1.5). Catalysed by aldehyde dehydrogenase (NAD(P)+): aldh3b4, 106593955, 106596374, 106596420, 106601716, 106606760, 106606778.
* 4-Hydroxy-5-phenyltetrahydro-1,3-oxazin-2-one => 5-Phenyl-1,3-oxazinane-2,4-dione. 4-Hydroxy-5-phenyltetrahydro-1,3-oxazin-2-one + NAD+ <=> 5-Phenyl-1,3-oxazinane-2,4-dione + NADH + H+ (R08310, EC 1.1.1.1). Catalysed by S-(hydroxymethyl)glutathione dehydrogenase / alcohol dehydrogenase: adhx, 106600509, ADHX.
* Didemethylcitalopram => Citalopram aldehyde. Didemethylcitalopram + H2O + Oxygen <=> Citalopram aldehyde + Ammonia + Hydrogen peroxide (R08348, EC 1.4.3.4). Catalysed by monoamine oxidase: si:ch211-127i16.2 (106565287), mao (106581942), 106586788.
* Citalopram aldehyde => Citalopram propionic acid. Citalopram aldehyde + H2O + Oxygen <=> Citalopram propionic acid + Hydrogen peroxide (R08349, EC 1.2.3.1). Catalysed by aldehyde oxidase: aox5 (106574294), aox6 (106575224).
* Demethylcitalopram => Citalopram aldehyde. Demethylcitalopram + Oxygen + H2O <=> Citalopram aldehyde + Methylamine + Hydrogen peroxide (R08347, EC 1.4.3.4). Catalysed by monoamine oxidase: si:ch211-127i16.2, mao, 106586788.
* Citalopram (USP/INN) => Citalopram aldehyde. Citalopram + Oxygen + H2O <=> Citalopram aldehyde + Dimethylamine + Hydrogen peroxide (R08346, EC 1.4.3.4). Catalysed by monoamine oxidase: si:ch211-127i16.2, mao, 106586788.
